# Arsg
Organism: Mus musculus (translated from human by orthology)
Evidence: text mining, prediction, high-throughput screens or automatic expansion of pathway diagrams; not curated as such by hand
Identifier: Q3TYD4
Protein name: Arylsulfatase G

Text-mined or predicted regulation:
- Ar (Androgen receptor) regulates transcription of Arsg [HTRIdb, ReMap, DoRothEA confidence D; PMID 20610535]
- Transcription factors without a cited paper, each regulates transcription of Arsg: Atf3, Bach1, Bach2, Cebpg, Creb1, Erg, Etv1, Etv4, Fli1, Fosl2, Foxo1, Hnf4g, Klf6, Maf, Maff, Max, Maz, Mbd1, Meis1, Myb, Mybl2, Myc, Mycn, Ncoa1, Ncoa2, Ncoa3, Nr2f2, Nr2f6, Nr3c1, Pgr, Prox1, Rara, Rfx5, Rxra, Satb1, Setdb1, Sox10, Sox13, Stat5b, Tcf7l2, Tfap4, Usf2, Zc3h8, Zfp217, Zhx1, Zhx2, Zkscan1, Znf143, Znf207 [ReMap, DoRothEA confidence D]; Cebpa, Egr1, Esr1, Gata3, Hnf4a, Mitf, Runx1, Stat1, Tal1, Tfap2c [PAZAR, ReMap, DoRothEA confidence B]; Ctcf, Foxa1, Foxp1, Gata2 [PAZAR, DoRothEA confidence D]; Elf3 [HOCOMOCO, ReMap, DoRothEA confidence C]; Ets1 [HOCOMOCO, PAZAR, DoRothEA confidence C]; Tcf12 [ENCODE-proximal]